One subsystem of EMBL GEMs Buttiauxella ferragutiae ATCC 51602, a genome-scale metabolic model of Buttiauxella ferragutiae ATCC 51602: 13 reactions and 24 genes.
The model file names no subsystems; reactions are grouped by the subsystem or pathway that their identifiers have in BiGG, VMH, KEGG or MetaCyc, so a group may be only a fragment of its pathway.

1. Fumarate reductase
   Fumarate + Menaquinol 8 -> Menaquinone 8 + Succinate  (cytosol)
   Genes: WP_064540790.1 and WP_064540792.1 and WP_064540794.1 and WP_064540797.1

2. Succinyl-CoA synthetase (ADP-forming), EC 6.2.1.5
   ATP + CoA + Succinate <-> ADP + Phosphate + Succinyl-CoA  (cytosol)
   Genes: WP_064544861.1 and WP_064544863.1

3. Fumarate reductase, EC 1.3.99.1
   2-Demethylmenaquinol 8 + Fumarate -> 2-Demethylmenaquinone 8 + Succinate  (cytosol)
   Genes: WP_064540790.1 and WP_064540792.1 and WP_064540794.1 and WP_064540797.1

4. Fumarase, EC 4.2.1.2
   Fumarate + H2O <-> L-Malate  (cytosol)
   Genes: WP_064547228.1 or WP_064547229.1

5. Malate dehydrogenase, EC 1.1.1.37
   L-Malate + NAD+ <-> H+ + NADH + Oxaloacetate  (cytosol)
   Genes: WP_064543062.1

6. Citrate synthase, EC 2.3.3.3
   Acetyl-CoA + H2O + Oxaloacetate -> Citrate + CoA + H+  (cytosol)
   Genes: WP_064544847.1

7. Aconitase, EC 4.2.1.3
   Citrate <-> Isocitrate  (cytosol)
   Genes: WP_064539874.1 or WP_064546362.1

8. Aconitase (half-reaction B, Isocitrate hydro-lyase), EC 4.2.1.3
   Cis-Aconitate + H2O <-> Isocitrate  (cytosol)
   Genes: WP_064539874.1 or WP_064546362.1

9. Isocitrate dehydrogenase (NADP), EC 1.1.1.42
   Isocitrate + NADP+ <-> 2-Oxoglutarate + CO2 + NADPH  (cytosol)
   Genes: WP_064547705.1

10. 2-Oxogluterate dehydrogenase, EC 2.3.1.61
   2-Oxoglutarate + CoA + NAD+ -> CO2 + NADH + Succinyl-CoA  (cytosol)
   Genes: WP_064540238.1 and WP_064544857.1 and WP_064544859.1

11. Aconitase (half-reaction A, Citrate hydro-lyase), EC 4.2.1.3
   Citrate <-> Cis-Aconitate + H2O  (cytosol)
   Genes: WP_064539874.1 or WP_064546362.1

12. Citrate lyase, EC 4.1.3.6
   Citrate -> Acetate + Oxaloacetate  (cytosol)
   Genes: (WP_064548747.1 and WP_064548749.1 and WP_064548751.1) or (WP_064548747.1 and WP_064548749.1 and WP_064548751.1 and WP_064548753.1)

13. Succinate dehydrogenase, EC 1.3.5.1
   FADH2 + Fumarate -> FAD + Succinate  (cytosol)
   Genes: WP_064544849.1 and WP_064544851.1 and WP_064544853.1 and WP_064544855.1

Genes: WP_064539874.1, WP_064546362.1, WP_064540238.1, WP_064544857.1, WP_064544859.1, WP_064548747.1, WP_064548749.1, WP_064548751.1, WP_064548753.1, WP_064544847.1, WP_064540790.1, WP_064540792.1, WP_064540794.1, WP_064540797.1, WP_064547228.1, WP_064547229.1, WP_064547705.1, WP_064543062.1, WP_064544849.1, WP_064544851.1, WP_064544853.1, WP_064544855.1, WP_064544861.1, WP_064544863.1

Subsystem: Citric Acid Cycle